Organism: Acinetobacter pittii PHEA-2. Proteins placed by automatic annotation (unreviewed entries).

Sub-pathway: L-homocysteine from S-adenosyl-L-homocysteine
Step 1 of 1: adenosylhomocysteinase (EC 3.13.2.1). Genes: sahH (BDGL_001827, F0KJ86)
  S-adenosyl-L-homocysteine + H2O = L-homocysteine + adenosine [RHEA:21708]

Pathway: L-homocysteine biosynthesis (amino-acid biosynthesis) in Acinetobacter pittii PHEA-2.
